MapMan bin: Coenzyme metabolism > tetrapyrrol biosynthesis > siroheme biosynthesis > sirohydrochlorin ferrochelatase
Species: Carpinus fangiana
Database: MapMan bin assignment (PLAZA 5.0)
Identifier: 7.12.3.2
Parent bin: Coenzyme metabolism > tetrapyrrol biosynthesis > siroheme biosynthesis

Genes assigned to this bin (2):
- Cfa007386
- Cfa007391
